Organism: Kockovaella imperatae. Proteins placed by automatic annotation (unreviewed entries).

Sub-pathway: (S)-allantoin from urate
Step 1 of 3: factor independent urate hydroxylase (EC 1.7.3.3). Genes: BD324DRAFT_6254 (A0A1Y1UR44)
  urate + O2 + H2O = 5-hydroxyisourate + H2O2 [RHEA:21368]

Pathway: urate degradation (purine metabolism) in Kockovaella imperatae.
